EMBL GEMs Micromonospora carbonacea DSM 43168: Lipopolysaccharide Biosynthesis / Recycling
Organism: Micromonospora carbonacea DSM 43168
20 reactions and 3 genes.
The model file names no subsystems; reactions are grouped by the subsystem or pathway that their identifiers have in BiGG, VMH, KEGG or MetaCyc, so a group may be only a fragment of its pathway.

1. 3-deoxy -D-manno-octulosonic -acid 8-phosphate synthase (KDOPS), EC 2.5.1.55
   D-Arabinose 5-phosphate + H2O + Phosphoenolpyruvate => 3-Deoxy-D-manno-octulosonate 8-phosphate + Phosphate  (cytosol)

2. 3-deoxy-manno-octulosonate-8-phosphatase (KDOPP), EC 3.1.3.45
   H2O + 3-Deoxy-D-manno-octulosonate 8-phosphate => 3-Deoxy-D-manno-2-octulosonate + Phosphate  (cytosol)

3. 3-deoxy-manno-octulosonate cytidylyltransferase (KDOCT2), EC 2.7.7.38
   CTP + 3-Deoxy-D-manno-2-octulosonate => CMP-3-deoxy-D-manno-octulosonate + Diphosphate  (cytosol)
   Genes: WP_074475800.1

4. 3-deoxy-D-manno-octulosonic acid transferase (MOAT), EC 2.4.99.12
   CMP-3-deoxy-D-manno-octulosonate + 2,3,2'3'-Tetrakis(beta-hydroxymyristoyl)-D-glucosaminyl-1,6-beta-D-glucosamine 1,4'-bisphosphate => CMP + H+ + KDO-lipid IV(A)  (cytosol)

5. 3-deoxy-D-manno-octulosonic acid transferase (MOAT2), EC 2.4.99.13
   CMP-3-deoxy-D-manno-octulosonate + KDO-lipid IV(A) => CMP + H+ + KDO(2)-lipid IV(A)  (cytosol)

6. Endotoxin Synthesis (lauroyl transferase) (EDTXS1), EC 2.3.1.241
   Dodecanoyl-ACP (n-C12:0ACP) + KDO(2)-lipid IV(A) => Acyl carrier protein + KDO(2)-lipid IV(A) with laurate  (cytosol)

7. UDP-N-acetylglucosamine acyltransferase (UAGAAT), EC 2.3.1.129
   (R)-3-Hydroxytetradecanoyl-[acyl-carrier protein] + UDP-N-acetyl-D-glucosamine <=> Acyl carrier protein + UDP-3-O-(3-hydroxytetradecanoyl)-N-acetylglucosamine  (cytosol)

8. UDP-3-O-acetylglucosamine deacetylase (UHGADA), EC 3.5.1.108
   H2O + UDP-3-O-(3-hydroxytetradecanoyl)-N-acetylglucosamine => Acetate + UDP-3-O-(3-hydroxytetradecanoyl)-D-glucosamine  (cytosol)

9. UDP-3-O-(3-hydroxymyristoyl)glucosamine acyltransferase (U23GAAT), EC 2.3.1.191
   (R)-3-Hydroxytetradecanoyl-[acyl-carrier protein] + UDP-3-O-(3-hydroxytetradecanoyl)-D-glucosamine => Acyl carrier protein + H+ + UDP-2,3-bis(3-hydroxytetradecanoyl)glucosamine  (cytosol)

10. Lipid A disaccaride synthase (LPADSS), EC 2.4.1.182
   2,3-Bis(3-hydroxytetradecanoyl)-beta-D-glucosaminyl 1-phosphate + UDP-2,3-bis(3-hydroxytetradecanoyl)glucosamine => H+ + Lipid A Disaccharide + UDP  (cytosol)

11. Tetraacyldisaccharide 4'kinase (TDSK), EC 2.7.1.130
   ATP + Lipid A Disaccharide => ADP + H+ + 2,3,2'3'-Tetrakis(beta-hydroxymyristoyl)-D-glucosaminyl-1,6-beta-D-glucosamine 1,4'-bisphosphate  (cytosol)

12. UDP-sugar hydrolase (USHD), EC 3.6.1.54
   H2O + UDP-2,3-bis(3-hydroxytetradecanoyl)glucosamine => 2 H+ + 2,3-Bis(3-hydroxytetradecanoyl)-beta-D-glucosaminyl 1-phosphate + UMP  (cytosol)

13. Endotoxin Synthesis (myristoyl transferase) (EDTXS2), EC 2.3.1.243
   KDO(2)-lipid IV(A) with laurate + Myristoyl-ACP (n-C14:0ACP) => Acyl carrier protein + KDO(2)-lipid (A)  (cytosol)

14. Lipid A transport via ABC system (periplasm) (LIPAabcpp)
   ATP [cytosol] + H2O [cytosol] + KDO(2)-lipid (A) [cytosol] => ADP [cytosol] + H+ [cytosol] + Phosphate [cytosol] + KDO(2)-lipid (A) [periplasm]
   Genes: WP_074474319.1 or WP_074476187.1

15. Phosphoethanolamine transferase (c-C16:1) (PETNT181pp)
   KDO(2)-lipid (A) + Phosphatidylethanolamine (dioctadec-11-enoyl, n-C18:1) => 1,2-Diacyl-sn-glycerol (dioctadec-11-enoyl, n-C18:1) + Phosphoethanolamine KDO(2)-lipid (A)  (periplasm)

16. Phosphoethanolamine lipid A transport via vector (periplasm to extracellular) (ENLIPAtex)
   Phosphoethanolamine KDO(2)-lipid (A) [periplasm] => Phosphoethanolamine KDO(2)-lipid (A) [extracellular space]

17. Galactosyltransferase LPS O antigen biosynthesis (OGLT)
   Undecaprenyl phosphate + UDPgalactose => UMP + Undecaprenyl-diphosphate-galactose  (cytosol)

18. Rhamnosyl transferase LPS O antigen biosynthesis (ORLT)
   DTDP-L-rhamnose + Undecaprenyl-diphosphate-galactose => DTDP + H+ + Undecaprenyl-diphosphate-galactose-rhamnose  (cytosol)

19. Mannosyl transferase LPS O antigen biosynthesis (OMLT)
   GDP-D-mannose + Undecaprenyl-diphosphate-galactose-rhamnose => GDP + H+ + Undecaprenyl-diphosphate-galactose-rhamnose-mannose  (cytosol)

20. Abequosyl transferase LPS O antigen biosynthesis (OALT)
   Undecaprenyl-diphosphate-galactose-rhamnose-mannose + CDP-abequose => CDP + H+ + Undecaprenyl diphosphate galactose-rhamnose-mannose-abequose  (cytosol)